GDP-L-fucose biosynthesis via de novo pathway in Aphelocoma coerulescens

Class: Nucleotide-sugar biosynthesis. Proteins placed by automatic annotation (unreviewed entries).

Sub-pathway: GDP-L-fucose from GDP-alpha-D-mannose
Step 1 of 2: GDP-mannose 4,6-dehydratase (EC 4.2.1.47). Genes: Gmds (APHCOE_R10865, A0A7K7BWE7)
  GDP-alpha-D-mannose = GDP-4-dehydro-alpha-D-rhamnose + H2O [RHEA:23820]
Step 2 of 2: GDP-L-fucose synthase (EC 1.1.1.271). Genes: Tsta3 (APHCOE_R07663, A0A7K7C755)
  GDP-beta-L-fucose + NADP(+) = GDP-4-dehydro-alpha-D-rhamnose + NADPH + H(+) [RHEA:18885]
